Biosynthesis of unsaturated fatty acids in Caldicellulosiruptor kristjanssonii (strain ATCC 700853 / DSM 12137 / I77R1B)
Subsystem of Path2Models BMID000000140895, a genome-scale metabolic model of Caldicellulosiruptor kristjanssonii (strain ATCC 700853 / DSM 12137 / I77R1B). It holds 4 reactions and 3 genes.
The model assigns no subsystems; reactions are grouped by the KEGG pathway of their KEGG reaction, so a group may be only a fragment of its pathway. Arrows are two-way because the pipeline did not curate directions.

1. R07764, EC 4.2.1.134
   H2O + (2E)-Octadecenoyl-[acp] <=> 3-Hydroxyoctadecanoyl-[acp]  (intracellular)
   Genes: Calkr_0518

2. R07763, EC 1.1.1.100
   H(+) + 3-Oxostearoyl-[acp] + NADPH <=> 3-Hydroxyoctadecanoyl-[acp] + NADP(+)  (intracellular)
   Genes: Calkr_1139

3. R07759, EC 1.1.1.-, 1.1.1.211, 1.1.1.330
   H(+) + 3-oxooctadecanoyl-CoA(4-) + NADPH <=> 3-hydroxyoctadecanoyl-CoA(4-) + NADP(+)  (intracellular)
   Genes: Calkr_1139

4. R07762, EC 2.3.1.179, 2.3.1.199, 2.3.1.41
   CO(2) + 3-Oxostearoyl-[acp] + holo-[acyl-carrier protein] <=> carboxyacetyl-[acyl-carrier protein] + palmitoyl-[acyl-carrier protein]  (intracellular)
   Genes: Calkr_1141

Genes: Calkr_0518, Calkr_1141, Calkr_1139